# Unc45a
Organism: Mus musculus (translated from human by orthology)
Identifier: Q99KD5
Protein name: Protein unc-45 homolog A

Regulation collected from pathway and interaction resources:
1. Foxp3 (Forkhead box protein P3) regulates transcription of Unc45a [HTRIdb; PMID 20554955]
2. Binding partners, no direction known: Hsp90aa1 [BioGRID, HINT, Lit-BM-17; PMID 27888470, 18285346, 19875381]; Smad9 [HPRD, SPIKE; PMID 15231748]